One subsystem of EMBL GEMs Carboxydothermus hydrogenoformans Z 2901, a genome-scale metabolic model of Carboxydothermus hydrogenoformans Z 2901: 109 reactions and 91 genes.
The model file names no subsystems; reactions are grouped by the subsystem or pathway that their identifiers have in BiGG, VMH, KEGG or MetaCyc, so a group may be only a fragment of its pathway.

reaction | equation | compartment | EC | gene rule | PMID
4-aminobenzoate synthase | 4-amino-4-deoxychorismate => 4-Aminobenzoate + H+ + Pyruvate | cytosol | 4.1.3.38 | WP_011343481.1 or WP_011345529.1 | -
Dihydropteroate synthase | 4-Aminobenzoate + 6-hydroxymethyl-dihydropterin pyrophosphate => Dihydropteroate + Diphosphate | cytosol | 2.5.1.15 | WP_041538039.1 | -
Dihydrofolate synthase | ATP + Dihydropteroate + L-Glutamate => ADP + 7,8-Dihydrofolate + H+ + Phosphate | cytosol | 6.3.2.17 | WP_011343274.1 | -
Dihydrofolate reductase | 7,8-Dihydrofolate + H+ + NADPH <=> NADP+ + 5,6,7,8-Tetrahydrofolate | cytosol | 1.5.1.3 | - | -
1-deoxy-D-xylulose 5-phosphate synthase | Glyceraldehyde 3-phosphate + H+ + Pyruvate => CO2 + 1-deoxy-D-xylulose 5-phosphate | cytosol | 2.2.1.7 | WP_011344877.1 | -
1-deoxy-D-xylulose reductoisomerase | 1-deoxy-D-xylulose 5-phosphate + H+ + NADPH => 2-C-methyl-D-erythritol 4-phosphate + NADP+ | cytosol | 1.1.1.267 | WP_011344672.1 | -
2-C-methyl-D-erythritol 4-phosphate cytidylyltransferase | 2-C-methyl-D-erythritol 4-phosphate + CTP + H+ => 4-(cytidine 5'-diphospho)-2-C-methyl-D-erythritol + Diphosphate | cytosol | 2.7.7.60 | WP_011345220.1 | -
4-(cytidine 5'-diphospho)-2-C-methyl-D-erythritol kinase | 4-(cytidine 5'-diphospho)-2-C-methyl-D-erythritol + ATP => 2-phospho-4-(cytidine 5'-diphospho)-2-C-methyl-D-erythritol + ADP + H+ | cytosol | 2.7.1.148 | WP_011343136.1 | -
2-C-methyl-D-erythritol 2,4-cyclodiphosphate synthase | 2-phospho-4-(cytidine 5'-diphospho)-2-C-methyl-D-erythritol => 2-C-methyl-D-erythritol 2,4-cyclodiphosphate + CMP | cytosol | 4.6.1.12 | WP_028052845.1 | -
2C-methyl-D-erythritol 2,4 cyclodiphosphate dehydratase | 2-C-methyl-D-erythritol 2,4-cyclodiphosphate + NADH => 1-hydroxy-2-methyl-2-(E)-butenyl 4-diphosphate + H2O + NAD+ | cytosol | - | WP_011344670.1 | -
1-hydroxy-2-methyl-2-(E)-butenyl 4-diphosphate reductase (dmpp) | H+ + 1-hydroxy-2-methyl-2-(E)-butenyl 4-diphosphate + NADH => Dimethylallyl diphosphate + H2O + NAD+ | cytosol | 1.17.1.2 | WP_011344817.1 | -
Dimethylallyltranstransferase | Dimethylallyl diphosphate + Isopentenyl diphosphate => Geranyl diphosphate + Diphosphate | cytosol | 2.5.1.1 | WP_011344880.1 | -
Geranyltranstransferase | Geranyl diphosphate + Isopentenyl diphosphate => Farnesyl diphosphate + Diphosphate | cytosol | 2.5.1.10 | WP_011343185.1 or WP_011344880.1 | -
Octaprenyl pyrophosphate synthase | Farnesyl diphosphate + 5 Isopentenyl diphosphate => All-trans-Octaprenyl diphosphate + 5 Diphosphate | cytosol | 2.5.1.90 | - | -
1,4-dihydroxy-2-naphthoate octaprenyltransferase | 1,4-Dihydroxy-2-naphthoate + H+ + All-trans-Octaprenyl diphosphate => 2-Demethylmenaquinol 8 + CO2 + Diphosphate | cytosol | 2.5.1.74 | WP_011343611.1 and WP_011344701.1 | -
S-adenosylmethione:2-demthylmenaquinole methyltransferase (menaquinone 8) | 2-Demethylmenaquinol 8 + S-Adenosyl-L-methionine => S-Adenosyl-L-homocysteine + H+ + Menaquinol 8 | cytosol | 2.1.1.163 | WP_049752050.1 or WP_083757344.1 | -
Hydroxybenzoate octaprenyltransferase | 4-Hydroxybenzoate + All-trans-Octaprenyl diphosphate => 3-Octaprenyl-4-hydroxybenzoate + Diphosphate | cytosol | 2.5.1.39 | - | -
Octaprenyl-hydroxybenzoate decarboxylase | 3-Octaprenyl-4-hydroxybenzoate + H+ => 2-Octaprenylphenol + CO2 | cytosol | 4.1.1.98 | WP_011343612.1 or WP_011344702.1 | -
2-Octaprenylphenol hydroxylase | 2-Octaprenylphenol + 0.5 O2 => 2-Octaprenyl-6-hydroxyphenol | cytosol | - | WP_011344133.1 | -
Undecaprenyl diphosphate synthase | Farnesyl diphosphate + 8 Isopentenyl diphosphate => 8 Diphosphate + Undecaprenyl diphosphate | cytosol | 2.5.1, 2.5.1.31, 2.5.1. | WP_011343185.1 or WP_011344675.1 | -
1-hydroxy-2-methyl-2-(E)-butenyl 4-diphosphate reductase (ipdp) | H+ + 1-hydroxy-2-methyl-2-(E)-butenyl 4-diphosphate + NADH => H2O + Isopentenyl diphosphate + NAD+ | cytosol | 1.17.1.2 | WP_011344817.1 | -
Pyridoxine 5'-phosphate synthase | 1-deoxy-D-xylulose 5-phosphate + NAD+ + O-Phospho-4-hydroxy-L-threonine => CO2 + H+ + 2 H2O + NADH + Pyridoxine 5'-phosphate + Phosphate | cytosol | - | WP_011344169.1 | -
Pyridoxine 5'-phosphate oxidase | O2 + Pyridoxine 5'-phosphate => Hydrogen peroxide + Pyridoxal 5'-phosphate | cytosol | 1.4.3.5 | WP_011343596.1 | -
Alanine transaminase | L-Alanine + Pyridoxal 5'-phosphate => Pyridoxamine 5'-phosphate + Pyruvate | cytosol | - | - | -
Pyridoxamine 5'-phosphate oxidase | H2O + O2 + Pyridoxamine 5'-phosphate => Hydrogen peroxide + Ammonium + Pyridoxal 5'-phosphate | cytosol | 1.4.3.5 | WP_011343596.1 | -
Pyridoxal 5-phosphate phosphatase | H2O + Pyridoxal 5'-phosphate => Phosphate + Pyridoxal | cytosol | 3.1.3.74 | WP_011343216.1 | -
Pyridoxal kinase | ATP + Pyridoxal => ADP + H+ + Pyridoxal 5'-phosphate | cytosol | 2.7.1.35 | - | -
Pyridoxine 5-phosphate phosphatase | H2O + Pyridoxine 5'-phosphate => Phosphate + Pyridoxine | cytosol | 3.1.3.74 | WP_011343216.1 | -
Thiazole phosphate synthesis | ATP + L-Cysteine + 1-deoxy-D-xylulose 5-phosphate + L-Tyrosine => 4-Methyl-5-(2-phosphoethyl)-thiazole + L-Alanine + AMP + CO2 + H+ + H2O + Diphosphate + 4-Hydroxy-benzyl alcohol | cytosol | - | WP_011344171.1 or WP_011344172.1 or WP_011344456.1 | -
Thiamine-phosphate diphosphorylase | 2-Methyl-4-amino-5-hydroxymethylpyrimidine diphosphate + 4-Methyl-5-(2-phosphoethyl)-thiazole + H+ => Diphosphate + Thiamin monophosphate | cytosol | 2.5.1.3 | WP_011343656.1 or WP_011343676.1 or WP_041537680.1 | -
Thiamine-phosphate kinase | ATP + Thiamin monophosphate => ADP + Thiamine diphosphate | cytosol | 2.7.4.16 | WP_011343679.1 | -
Thiazole phosphate synthesis | ATP + Dehydroglycine + 1-deoxy-D-xylulose 5-phosphate + H+ + IscS with bound sulfur + NADPH => 4-Methyl-5-(2-phosphoethyl)-thiazole + AMP + CO2 + 2 H2O + IscS sulfur acceptor protein + NADP+ + Diphosphate | cytosol | - | (WP_011344174.1 and WP_011345085.1 and WP_011345544.1 and WP_041537680.1) or (WP_011345085.1 and WP_011345543.1 and WP_011345544.1 and WP_041537680.1) | -
ISC Cysteine desulfuration | L-Cysteine + IscS sulfur acceptor protein => L-Alanine + IscS with bound sulfur | cytosol | - | WP_011345085.1 | -
ISC [2Fe-2S] regeneration | [2Fe-1S] desulfurated iron-sulfur cluster + IscS with bound sulfur + IscU scaffold protein => 4 H+ + IscS sulfur acceptor protein + IscU with bound [2Fe-2S] cluster | cytosol | - | WP_011345085.1 and WP_028052417.1 | -
ISC [2Fe-2S] Synthesis II | FADH2 + 2 Fe2+ + 2 IscS with bound sulfur + IscU with bound [2Fe-2S] cluster => FAD + 6 H+ + 2 IscS sulfur acceptor protein + IscU with two bound [2Fe-2S] clusters | cytosol | - | WP_011345085.1 and WP_028052417.1 | -
ISC [4Fe-4S] Reduction | FADH2 + 2 H+ + IscU with two bound [2Fe-2S] clusters => FAD + IscU with bound [4Fe-4S] cluster | cytosol | - | WP_011345085.1 and WP_028052417.1 | -
ISC [4Fe-4S] Transfer | 4 H+ + IscU with bound [4Fe-4S] cluster => [4Fe-4S] iron-sulfur cluster + IscU scaffold protein | cytosol | - | WP_011345085.1 and WP_028052417.1 | -
Lipoate synthase | [4Fe-4S] iron-sulfur cluster + 2 S-Adenosyl-L-methionine + H+ + NAD+ + Octanoate (protein bound) => [2Fe-2S] iron-sulfur cluster + 2 5'-Deoxyadenosine + 2 Fe2+ + Lipoate (protein bound) + 2 L-Methionine + NADH | cytosol | - | WP_011343428.1 | -
Biotin synthase | [2Fe-2S] iron-sulfur cluster + S-Adenosyl-L-methionine + Dethiobiotin => [2Fe-1S] desulfurated iron-sulfur cluster + Biotin + 5'-Deoxyadenosine + H+ + L-Methionine | cytosol | - | WP_011343815.1 | -
Biotin synthase | Dethiobiotin + 2 Sulfur <=> Biotin + Hydrogen sulfide | cytosol | 2.8.1.6 | WP_011345315.1 | -
5'-deoxyadenosine nuclosidase | 5'-Deoxyadenosine + H2O => 5'-deoxyribose + Adenine | cytosol | - | - | -
Ferrochelatase | Fe2+ + Protoporphyrin => 2 H+ + Protoheme | cytosol | 4.99.1.1 | WP_011343416.1 | -
Sirohydrochlorin ferrochelatase | Fe2+ + Sirohydrochlorin => 3 H+ + Siroheme | cytosol | 4.99.1.4 | WP_011343684.1 | -
ISC [2Fe-2S] Transfer | 4 H+ + IscU with bound [2Fe-2S] cluster => [2Fe-2S] iron-sulfur cluster + IscU scaffold protein | cytosol | - | WP_011345085.1 and WP_028052417.1 | -
MoaD sulfuration (nadh, assumed) | IscS with bound sulfur + MoaD Protein with bound AMP + NADH => AMP + IscS sulfur acceptor protein + MoaD Protein with thiocarboxylate + NAD+ | cytosol | - | WP_011343721.1 and WP_011345085.1 | -
Molybdopterin synthase | Cyclic pyranopterin monophosphate + Cu2+ + 2 MoaD Protein with thiocarboxylate => 5 H+ + 2 MoaD Protein with carboxylate + Molybdopterin | cytosol | - | WP_011343721.1 and WP_011343734.1 | -
Molybdopterin synthase sulfurylase | ATP + H+ + MoaD Protein with carboxylate => MoaD Protein with bound AMP + Diphosphate | cytosol | - | WP_011344174.1 or WP_049752066.1 | -
Molybdopterin adenylyltransferase | ATP + H+ + Molybdopterin => Adenylated molybdopterin + Diphosphate | cytosol | 2.7.7.75 | WP_011343735.1 | -
Bis-molybdenum cofactor synthase | Molybdenum cofactor + Adenylated molybdopterin => AMP + Bis-molybdenum cofactor + Cu2+ | cytosol | - | WP_011343729.1 or WP_011343794.1 | -
Bis-molybdopterin guanine dinucleotide synthase (single GDP) | Bis-molybdenum cofactor + GTP + H+ => Bis-molybdopterin mono-guanine dinucleotide + Diphosphate | cytosol | - | WP_011343793.1 | -
Bis-molybdopterin guanine dinucleotide synthase | Bis-molybdopterin mono-guanine dinucleotide + GTP + H+ => Bis-molybdopterin guanine dinucleotide + Diphosphate | cytosol | - | WP_011343793.1 | -
Molybdenum cofactor synthase | 2 H+ + Molybdate + Adenylated molybdopterin => AMP + Cu2+ + H2O + Molybdenum cofactor | cytosol | - | WP_011343729.1 or WP_011343794.1 | -
4-amino-2-methyl-5-phosphomethylpyrimidine synthetase | 5-amino-1-(5-phospho-D-ribosyl)imidazole + H2O + NAD+ => 4-Amino-2-methyl-5-phosphomethylpyrimidine + 2 Formate + 3 H+ + NADH | cytosol | - | WP_011343677.1 | -
Phosphomethylpyrimidine kinase | 4-Amino-2-methyl-5-phosphomethylpyrimidine + ATP => 2-Methyl-4-amino-5-hydroxymethylpyrimidine diphosphate + ADP | cytosol | 2.7.4.7 | - | -
2-Methyl-4-amino-5-hydroxymethylpyrimidine diphosphatase | 2-Methyl-4-amino-5-hydroxymethylpyrimidine diphosphate + H2O => 4-Amino-2-methyl-5-phosphomethylpyrimidine + H+ + Phosphate | cytosol | - | WP_011343216.1 | -
Aspartate 1-decarboxylase | L-Aspartate + H+ => Beta-Alanine + CO2 | cytosol | 4.1.1.15 | WP_011345245.1 | -
Pantothenate synthase | Beta-Alanine + ATP + (R)-Pantoate => AMP + H+ + (R)-Pantothenate + Diphosphate | cytosol | 6.3.2.1 | WP_011345246.1 | -
Pantothenate kinase | ATP + (R)-Pantothenate => D-4'-Phosphopantothenate + ADP + H+ | cytosol | 2.7.1.33 | WP_011345240.1 | -
Phosphopantothenate-cysteine ligase | D-4'-Phosphopantothenate + CTP + L-Cysteine => N-((R)-4-Phosphopantothenoyl)-L-cysteine + CMP + H+ + Diphosphate | cytosol | 6.3.2.5 | WP_011344393.1 | -
Phosphopantothenoylcysteine decarboxylase | N-((R)-4-Phosphopantothenoyl)-L-cysteine + H+ => CO2 + Pantetheine 4'-phosphate | cytosol | 4.1.1.36 | WP_011344393.1 | -
Pantetheine-phosphate adenylyltransferase | ATP + H+ + Pantetheine 4'-phosphate => Dephospho-CoA + Diphosphate | cytosol | 2.7.7.3 | WP_011344366.1 | -
Dephospho-CoA kinase | ATP + Dephospho-CoA => ADP + CoA + H+ | cytosol | 2.7.1.24 | WP_011344543.1 | -
L-aspartate oxidase | L-Aspartate + Fumarate => H+ + Iminoaspartate + Succinate | cytosol | 1.5.99 | - | -
Quinolinate synthase | Dihydroxyacetone phosphate + Iminoaspartate => 2 H2O + Phosphate + Quinolinate | cytosol | 2.5.1.72 | WP_011345244.1 | -
Nicotinate-nucleotide diphosphorylase (carboxylating) | 2 H+ + 5-Phospho-alpha-D-ribose 1-diphosphate + Quinolinate => CO2 + Nicotinate D-ribonucleotide + Diphosphate | cytosol | 2.4.2.19 | WP_011344186.1 or WP_049752103.1 | -
Biotin synthase | S-Adenosyl-L-methionine + Dethiobiotin + Sulfur => Biotin + 5'-Deoxyadenosine + H+ + L-Methionine | cytosol | 2.8.1.6 | WP_011343815.1 | -
Cyclic pyranopterin monophosphate synthase | GTP + H2O => Cyclic pyranopterin monophosphate + Diphosphate | cytosol | 4.1.99.18 | (WP_011343732.1 and WP_011343733.1) or (WP_011343733.1 and WP_011345095.1) | -
3,4-Dihydroxy-2-butanone-4-phosphate synthase | D-Ribulose 5-phosphate => 3,4-dihydroxy-2-butanone 4-phosphate + Formate + H+ | cytosol | 4.1.99.12 | WP_011344380.1 | -
Riboflavin synthase | 4-(1-D-Ribitylamino)-5-aminouracil + 3,4-dihydroxy-2-butanone 4-phosphate => 6,7-Dimethyl-8-(1-D-ribityl)lumazine + 2 H2O + Phosphate | cytosol | 2.5.1.78 | WP_011344379.1 | -
Riboflavin synthase | 2 6,7-Dimethyl-8-(1-D-ribityl)lumazine => 4-(1-D-Ribitylamino)-5-aminouracil + Riboflavin | cytosol | 2.5.1.9 | WP_011344379.1 | -
Riboflavin kinase | ATP + Riboflavin => ADP + FMN + H+ | cytosol | 2.7.1.26 | WP_011344656.1 | -
FMN adenylyltransferase | ATP + FMN + H+ => FAD + Diphosphate | cytosol | 2.7.7.2 | WP_011344656.1 | -
Erythrose 4-phosphate dehydrogenase | D-Erythrose 4-phosphate + H2O + NAD+ <=> 4-Phospho-D-erythronate + 2 H+ + NADH | cytosol | 1.2.1.72 | WP_011343228.1 | -
Erythronate 4-phosphate (4per) dehydrogenase | 4-Phospho-D-erythronate + NAD+ <=> H+ + NADH + 2-Oxo-3-hydroxy-4-phosphobutanoate | cytosol | 1.1.1.290 | - | -
O-Phospho-4-hydroxy-L-threonine:2-oxoglutarate aminotransferase | L-Glutamate + 2-Oxo-3-hydroxy-4-phosphobutanoate <=> 2-Oxoglutarate + O-Phospho-4-hydroxy-L-threonine | cytosol | 2.6.1.52 | - | -
GDP diphosphokinase | ATP + GDP => AMP + H+ + Guanosine 3',5'-bis(diphosphate) | cytosol | 2.7.6.5 | WP_011345109.1 | -
Guanosine-3',5'-bis(diphosphate) 3'-diphosphatase | H2O + Guanosine 3',5'-bis(diphosphate) => GDP + Diphosphate | cytosol | 3.1.7.2 | - | -
Glutathione oxidoreductase | Oxidized glutathione + H+ + NADPH <=> 2 Reduced glutathione + NADP+ | cytosol | 1.8.1.7 | - | -
GTP cyclohydrolase I | GTP + H2O => 2-Amino-4-hydroxy-6-(erythro-1,2,3-trihydroxypropyl)dihydropteridine triphosphate + Formate + H+ | cytosol | 3.5.4.16 | WP_011343878.1 | -
Dihydroneopterin triphosphate pyrophosphatase | 2-Amino-4-hydroxy-6-(erythro-1,2,3-trihydroxypropyl)dihydropteridine triphosphate + H2O => Dihydroneopterin monophosphate + H+ + Diphosphate | cytosol | 3.6.1.67 | WP_011343177.1 or WP_011343862.1 or WP_011344249.1 | -
Dihydroneopterin monophosphate dephosphorylase | Dihydroneopterin monophosphate + H2O => Dihydroneopterin + Phosphate | cytosol | 3.6.1.- | WP_011343177.1 or WP_011343862.1 | -
Dihydroneopterin aldolase reversible | Dihydroneopterin <=> 6-hydroxymethyl dihydropterin + Glycolaldehyde | cytosol | 4.1.2.25 | WP_011343077.1 | -
6-hydroxymethyl-dihydropterin pyrophosphokinase | 6-hydroxymethyl dihydropterin + ATP => 6-hydroxymethyl-dihydropterin pyrophosphate + AMP + H+ | cytosol | 2.7.6.3 | - | -
GTP cyclohydrolase II (25drapp) | GTP + 3 H2O => 2,5-Diamino-6-(ribosylamino)-4-(3H)-pyrimidinone 5'-phosphate + Formate + 2 H+ + Diphosphate | cytosol | 3.5.4.25 | WP_011344380.1 | -
Diaminohydroxyphosphoribosylaminopryrimidine deaminase (25drapp) | 2,5-Diamino-6-(ribosylamino)-4-(3H)-pyrimidinone 5'-phosphate + H+ + H2O => 5-Amino-6-(5'-phosphoribosylamino)uracil + Ammonium | cytosol | 3.5.4.26 | WP_011344382.1 | -
5-amino-6-(5-phosphoribosylamino)uracil reductase | 5-Amino-6-(5'-phosphoribosylamino)uracil + H+ + NADPH => 5-Amino-6-(5'-phosphoribitylamino)uracil + NADP+ | cytosol | 1.1.1.193 | WP_011344382.1 | -
Pyrimidine phosphatase | 5-Amino-6-(5'-phosphoribitylamino)uracil + H2O => 4-(1-D-Ribitylamino)-5-aminouracil + Phosphate | cytosol | 3.1.3.- | - | -
GTP diphosphokinase | ATP + GTP => AMP + Guanosine 3'-diphosphate 5'-triphosphate + H+ | cytosol | 2.7.6.5 | WP_011345109.1 | -
Guanosine-5'-triphosphate,3'-diphosphate diphosphatase | Guanosine 3'-diphosphate 5'-triphosphate + H2O => H+ + Phosphate + Guanosine 3',5'-bis(diphosphate) | cytosol | 3.6.1.40 | WP_011343159.1 | -
Lipoyl(octanoyl) transferase | H+ + Octanoyl-ACP (n-C8:0ACP) => Acyl carrier protein + Octanoate (protein bound) | cytosol | - | - | -
3-methyl-2-oxobutanoate hydroxymethyltransferase | 3-Methyl-2-oxobutanoate + H2O + 5,10-Methylenetetrahydrofolate => 2-Dehydropantoate + 5,6,7,8-Tetrahydrofolate | cytosol | 2.1.2.11 | WP_011345247.1 | -
2-dehydropantoate 2-reductase | 2-Dehydropantoate + H+ + NADPH => NADP+ + (R)-Pantoate | cytosol | 1.1.1.169 | WP_011343453.1 | -
NAD diphosphatase | H2O + NAD+ => AMP + 2 H+ + NMN | cytosol | 3.6.1.9 | WP_011344022.1 | -
Nicotinamide-nucleotide adenylyltransferase | ATP + H+ + NMN => NAD+ + Diphosphate | cytosol | 2.7.7.18 | WP_011343326.1 | -
NAD kinase | ATP + NAD+ => ADP + H+ + NADP+ | cytosol | 2.7.1.23 | WP_011344875.1 | -
NAD synthase (nh3) | ATP + Deamino-NAD+ + Ammonium => AMP + H+ + NAD+ + Diphosphate | cytosol | 6.3.1.5 | WP_011344433.1 | -
Nicotinamidase | H2O + Nicotinamide => Nicotinate + Ammonium | cytosol | 3.5.1.19 | WP_011343610.1 | -
Tyrosine lyase | S-Adenosyl-L-methionine + NADPH + L-Tyrosine => P-Cresol + 5'-Deoxyadenosine + Dehydroglycine + H+ + L-Methionine + NADP+ | cytosol | 4.1.99.19 | WP_011344172.1 | -
Coproporphyrinogen oxidase (O2 required) | Coproporphyrinogen III + 2 H+ + O2 => 2 CO2 + 2 H2O + Protoporphyrinogen IX | cytosol | 1.3.3.3 | WP_011343348.1 | -
Protoporphyrinogen oxidase (aerobic) | 1.5 O2 + Protoporphyrinogen IX => 3 H2O + Protoporphyrin | cytosol | 1.3.3.4 | WP_011343415.1 or WP_041537773.1 | -
Glutamate-1-semialdehyde aminotransferase | L-Glutamate 1-semialdehyde <=> 5-Amino-4-oxopentanoate | cytosol | 5.4.3.8 | WP_011344131.1 | -
Porphobilinogen synthase | 2 5-Amino-4-oxopentanoate => H+ + 2 H2O + Porphobilinogen | cytosol | 4.2.1.24 | WP_011344129.1 | -
Hydroxymethylbilane synthase | H2O + 4 Porphobilinogen => Hydroxymethylbilane + 4 Ammonium | cytosol | 4.3.1.8 | WP_011344127.1 | -
Uroporphyrinogen-III synthase | Hydroxymethylbilane => H2O + Uroporphyrinogen III | cytosol | 4.2.1.75 | WP_011345277.1 or WP_083757281.1 | -
Uroporphyrinogen methyltransferase | 2 S-Adenosyl-L-methionine + Uroporphyrinogen III => 2 S-Adenosyl-L-homocysteine + Dihydrosirohydrochlorin + H+ | cytosol | 2.1.1.107 | WP_011345277.1 | -
Sirohydrochlorin dehydrogenase (NAD) | Dihydrosirohydrochlorin + NAD+ => H+ + NADH + Sirohydrochlorin | cytosol | 1.3.1.76 | WP_011343684.1 | -
Uroporphyrinogen decarboxylase (uroporphyrinogen III) | 4 H+ + Uroporphyrinogen III => 4 CO2 + Coproporphyrinogen III | cytosol | 4.1.1.37 | WP_011343417.1 | -
Glutamyl-tRNA reductase | L-Glutamyl-tRNA(Glu) + H+ + NADPH => L-Glutamate 1-semialdehyde + NADP+ + TRNA (Glu) | cytosol | 1.2.1.70 | WP_011344126.1 | -
Glutamyl-tRNA synthetase | ATP + L-Glutamate + TRNA (Glu) => AMP + L-Glutamyl-tRNA(Glu) + Diphosphate | cytosol | 6.1.1.24 | WP_011345218.1 | -

Subsystem: Cofactor and Prosthetic Group Biosynthesis